Pathway: Terpenoid backbone biosynthesis - Sulfuricurvum kujiense
KEGG pathway sku00900
Organism: Sulfuricurvum kujiense (Prokaryotes > Bacteria > Campylobacterota > Sulfuricurvum)
The steps and any description are KEGG's general ones. This genome's genes are matched to them by orthology.
Only part of this genome's gene assignments is listed here.
Class: Metabolism > Metabolism of terpenoids and polyketides

## C5 isoprenoid biosynthesis, non-mevalonate pathway (module M00096, partly present)
1) D-Glyceraldehyde 3-phosphate + Pyruvate <=> 1-Deoxy-D-xylulose 5-phosphate. Pyruvate + D-Glyceraldehyde 3-phosphate <=> 1-Deoxy-D-xylulose 5-phosphate + CO2 (R05636, EC 2.2.1.7). Catalysed by 1-deoxy-D-xylulose-5-phosphate synthase: Sulku_1915.
2) 1-Deoxy-D-xylulose 5-phosphate => 2-C-Methyl-D-erythritol 4-phosphate. 2-C-Methyl-D-erythritol 4-phosphate + NADP+ <=> 1-Deoxy-D-xylulose 5-phosphate + NADPH + H+ (R05688, EC 1.1.1.267). Catalysed by 1-deoxy-D-xylulose-5-phosphate reductoisomerase: Sulku_0040.
3) 2-C-Methyl-D-erythritol 4-phosphate => 4-(Cytidine 5'-diphospho)-2-C-methyl-D-erythritol. 2-C-Methyl-D-erythritol 4-phosphate + CTP <=> 4-(Cytidine 5'-diphospho)-2-C-methyl-D-erythritol + Diphosphate (R05633, EC 2.7.7.60). Catalysed by 2-C-methyl-D-erythritol 4-phosphate cytidylyltransferase / 2-C-methyl-D-erythritol 2,4-cyclodiphosphate synthase: Sulku_0655.
4) 4-(Cytidine 5'-diphospho)-2-C-methyl-D-erythritol => 2-Phospho-4-(cytidine 5'-diphospho)-2-C-methyl-D-erythritol. 4-(Cytidine 5'-diphospho)-2-C-methyl-D-erythritol + ATP <=> 2-Phospho-4-(cytidine 5'-diphospho)-2-C-methyl-D-erythritol + ADP (R05634, EC 2.7.1.148). Catalysed by 4-diphosphocytidyl-2-C-methyl-D-erythritol kinase: Sulku_0505.
5) 2-Phospho-4-(cytidine 5'-diphospho)-2-C-methyl-D-erythritol => 2-C-Methyl-D-erythritol 2,4-cyclodiphosphate. 2-Phospho-4-(cytidine 5'-diphospho)-2-C-methyl-D-erythritol <=> 2-C-Methyl-D-erythritol 2,4-cyclodiphosphate + CMP (R05637, EC 4.6.1.12). Catalysed by 2-C-methyl-D-erythritol 4-phosphate cytidylyltransferase / 2-C-methyl-D-erythritol 2,4-cyclodiphosphate synthase: Sulku_0655.
6) 2-C-Methyl-D-erythritol 2,4-cyclodiphosphate => 1-Hydroxy-2-methyl-2-butenyl 4-diphosphate. 2-C-Methyl-D-erythritol 2,4-cyclodiphosphate + 2 Reduced ferredoxin <=> 1-Hydroxy-2-methyl-2-butenyl 4-diphosphate + H2O + 2 Oxidized ferredoxin (R08689, EC 1.17.7.1). Catalysed by (E)-4-hydroxy-3-methylbut-2-enyl-diphosphate synthase: Sulku_2185. Alternatively: 1-Hydroxy-2-methyl-2-butenyl 4-diphosphate + H2O + Oxidized flavodoxin <=> 2-C-Methyl-D-erythritol 2,4-cyclodiphosphate + Reduced flavodoxin (R10859, EC 1.17.7.3). Catalysed by (E)-4-hydroxy-3-methylbut-2-enyl-diphosphate synthase: Sulku_2185.
7) 1-Hydroxy-2-methyl-2-butenyl 4-diphosphate => Isopentenyl diphosphate. 1-Hydroxy-2-methyl-2-butenyl 4-diphosphate + 2 Reduced ferredoxin + 2 H+ <=> Isopentenyl diphosphate + 2 Oxidized ferredoxin + H2O (R05884, EC 1.17.7.4). Catalysed by 4-hydroxy-3-methylbut-2-en-1-yl diphosphate reductase: Sulku_0883.
8) Isopentenyl diphosphate <=> Dimethylallyl diphosphate. Reaction R01123.

## C10-C20 isoprenoid biosynthesis, bacteria (module M00364, partly present)
1) Dimethylallyl diphosphate + Isopentenyl diphosphate => Geranyl diphosphate. Dimethylallyl diphosphate + Isopentenyl diphosphate <=> Diphosphate + Geranyl diphosphate (R01658, EC 2.5.1.1). Catalysed by farnesyl diphosphate synthase: Sulku_2286.
2) Geranyl diphosphate + Isopentenyl diphosphate => trans,trans-Farnesyl diphosphate. Geranyl diphosphate + Isopentenyl diphosphate <=> Diphosphate + trans,trans-Farnesyl diphosphate (R02003, EC 2.5.1.10). Catalysed by farnesyl diphosphate synthase: Sulku_2286.
3) trans,trans-Farnesyl diphosphate + Isopentenyl diphosphate => Geranylgeranyl diphosphate. Reaction R02061.

## Further reactions
* trans-Anhydromevalonate 5-phosphate => Isopentenyl phosphate. trans-Anhydromevalonate 5-phosphate <=> Isopentenyl phosphate + CO2 (R12895, EC 4.1.1.126). Catalysed by flavin prenyltransferase: Sulku_1237.
* 1-Hydroxy-2-methyl-2-butenyl 4-diphosphate => Dimethylallyl diphosphate. Dimethylallyl diphosphate + 2 Oxidized ferredoxin + H2O <=> 1-Hydroxy-2-methyl-2-butenyl 4-diphosphate + 2 Reduced ferredoxin + 2 H+ (R08210, EC 1.17.7.4). Catalysed by 4-hydroxy-3-methylbut-2-en-1-yl diphosphate reductase: Sulku_0883.
* trans,trans-Farnesyl diphosphate => di-trans,poly-cis-Undecaprenyl diphosphate. trans,trans-Farnesyl diphosphate + 8 Isopentenyl diphosphate <=> di-trans,poly-cis-Undecaprenyl diphosphate + 8 Diphosphate (R06447, EC 2.5.1.31). Catalysed by undecaprenyl diphosphate synthase: Sulku_1110.
* trans,trans-Farnesyl diphosphate => all-trans-Octaprenyl diphosphate. trans,trans-Farnesyl diphosphate + 5 Isopentenyl diphosphate <=> all-trans-Octaprenyl diphosphate + 5 Diphosphate (R09248, EC 2.5.1.90). Catalysed by octaprenyl-diphosphate synthase: Sulku_0868.
